MapMan bin: Photosynthesis > photophosphorylation > chlororespiration > NADH dehydrogenase-like (NDH) complex > electron donor-binding subcomplex E > component NdhV
Species: Spirodela polyrhiza
Database: MapMan bin assignment (PLAZA 5.0)
Identifier: 1.1.8.1.5.4
Parent bin: Photosynthesis > photophosphorylation > chlororespiration > NADH dehydrogenase-like (NDH) complex > electron donor-binding subcomplex E

Genes assigned to this bin (1):
- Spipo5G0019900
